Protein ubiquitination in Moesziomyces aphidis

Class: Protein modification. Proteins placed by automatic annotation (unreviewed entries).

Other members. Genes: PaG_06262 (W3VE12), PaG_05904 (W3VGK2), PaG_04073 (W3VLG4), PaG_04174 (W3VLQ1), PaG_03266 (W3VM83), PaG_02567 (W3VMN1), PaG_03340 (W3VNC8), PaG_01649 (W3VNX9), PaG_01596 (W3VP45), PaG_02175 (W3VQB4), PaG_02238 (W3VQH2), PaG_02079 (W3VSK2), PaG_02105 (W3VSP3)
